(S)-allantoin degradation in Amycolatopsis lurida NRRL 2430

Class: Nitrogen metabolism. Proteins placed by automatic annotation (unreviewed entries).

Sub-pathway: (S)-ureidoglycolate from allantoate (aminidohydrolase route)
Step 1 of 1: allantoicase (EC 3.5.3.4). Genes: alc (BB31_14595, A0A2P2FUJ0)
  allantoate + H2O = (S)-ureidoglycolate + urea [RHEA:11016]
